L-histidine biosynthesis in Streptomyces luteoverticillatus

Class: Amino-acid biosynthesis. Proteins placed by automatic annotation (unreviewed entries).

Sub-pathway: L-histidine from 5-phospho-alpha-D-ribose 1-diphosphate
Step 1 of 9: ATP phosphoribosyltransferase (EC 2.4.2.17). Genes: hisG (EKH77_05285, A0A3Q9FU58)
  1-(5-phospho-beta-D-ribosyl)-ATP + diphosphate = 5-phospho-alpha-D-ribose 1-diphosphate + ATP [RHEA:18473]
Step 2 of 9: phosphoribosyl-ATP diphosphatase (EC 3.6.1.31). Genes: hisE (EKH77_05290, A0A3Q9FTI5)
  1-(5-phospho-beta-D-ribosyl)-ATP + H2O = 1-(5-phospho-beta-D-ribosyl)-5'-AMP + diphosphate + H(+) [RHEA:22828]
Step 3 of 9: phosphoribosyl-AMP cyclohydrolase (EC 3.5.4.19); phosphoribosyl-ATP diphosphatase (EC 3.6.1.31). Genes: hisI (EKH77_07885, A0A3Q9FXW9)
  1-(5-phospho-beta-D-ribosyl)-5'-AMP + H2O = 1-(5-phospho-beta-D-ribosyl)-5-[(5-phospho-beta-D-ribosylamino)methylideneamino]imidazole-4-carboxamide [RHEA:20049]
  1-(5-phospho-beta-D-ribosyl)-ATP + H2O = 1-(5-phospho-beta-D-ribosyl)-5'-AMP + diphosphate + H(+) [RHEA:22828]
Step 4 of 9: 1-(5-phosphoribosyl)-5-[(5-phosphoribosylamino)methylideneamino]imidazole-4-carboxamide isomerase (EC 5.3.1.16); phosphoribosylanthranilate isomerase (EC 5.3.1.24). Genes: priA (EKH77_07910, A0A3Q9FVJ9)
  1-(5-phospho-beta-D-ribosyl)-5-[(5-phospho-beta-D-ribosylamino)methylideneamino]imidazole-4-carboxamide = 5-[(5-phospho-1-deoxy-D-ribulos-1-ylimino)methylamino]-1-(5-phospho-beta-D-ribosyl)imidazole-4-carboxamide [RHEA:15469]
  N-(5-phospho-beta-D-ribosyl)anthranilate = 1-(2-carboxyphenylamino)-1-deoxy-D-ribulose 5-phosphate [RHEA:21540]
Step 5 of 9: imidazole glycerol-phosphate synthase (EC 4.3.2.10). Genes: hisF (EKH77_07900, A0A3S9PFM6)
  5-[(5-phospho-1-deoxy-D-ribulos-1-ylimino)methylamino]-1-(5-phospho-beta-D-ribosyl)imidazole-4-carboxamide + L-glutamine = D-erythro-1-(imidazol-4-yl)glycerol 3-phosphate + 5-amino-1-(5-phospho-beta-D-ribosyl)imidazole-4-carboxamide + L-glutamate + H(+) [RHEA:24793]
Step 5 of 9: imidazole glycerol-phosphate synthase (EC 4.3.2.10); glutaminase (EC 3.5.1.2). Genes: hisH (EKH77_07915, A0A3S9PFQ7)
  5-[(5-phospho-1-deoxy-D-ribulos-1-ylimino)methylamino]-1-(5-phospho-beta-D-ribosyl)imidazole-4-carboxamide + L-glutamine = D-erythro-1-(imidazol-4-yl)glycerol 3-phosphate + 5-amino-1-(5-phospho-beta-D-ribosyl)imidazole-4-carboxamide + L-glutamate + H(+) [RHEA:24793]
  L-glutamine + H2O = L-glutamate + NH4(+) [RHEA:15889]
Step 6 of 9: imidazoleglycerol-phosphate dehydratase (EC 4.2.1.19). Genes: hisB (EKH77_07920, A0A3S9PFL0)
  D-erythro-1-(imidazol-4-yl)glycerol 3-phosphate = 3-(imidazol-4-yl)-2-oxopropyl phosphate + H2O [RHEA:11040]
Step 7 of 9: histidinol-phosphate transaminase (EC 2.6.1.9). Genes: hisC (EKH77_07925, A0A3Q9FUS3)
  L-histidinol phosphate + 2-oxoglutarate = 3-(imidazol-4-yl)-2-oxopropyl phosphate + L-glutamate [RHEA:23744]
Step 8 of 9: histidinol-phosphatase (EC 3.1.3.15). Genes: hisN (EKH77_21435, A0A3Q9G1Q0)
  L-histidinol phosphate + H2O = L-histidinol + phosphate [RHEA:14465]
Step 9 of 9: histidinol dehydrogenase (EC 1.1.1.23). Genes: hisD (EKH77_07930, A0A3Q9FU79)
  L-histidinol + 2 NAD(+) + H2O = L-histidine + 2 NADH + 3 H(+) [RHEA:20641]
